Cobalamin transport and metabolism - Rhodovulum sulfidophilum
KEGG pathway rsu04980
Organism: Rhodovulum sulfidophilum (Prokaryotes > Bacteria > Alphaproteobacteria > Rhodovulum)
The steps and any description are KEGG's general ones. This genome's genes are matched to them by orthology.
Class: Organismal Systems > Digestive system

Interactions and regulation (reference wiring, genes placed by orthology)
Key: -> activation, -| inhibition, => induced expression, =| repressed expression, --- binding, -+- dissociation, ..> indirect effect, -/- lost interaction, ... state change.
Cobamide coenzyme -> bhbA
Cobamide coenzyme --- NHU_02860 [MMAA]
NHU_02860 [MMAA] --- bhbA

Genes
NHU_02860: LAO/AO transport system ATPase [K07588; EC 3.6.5.-]
bhbA (NHU_01850): methylmalonyl-CoA mutase [K01847; EC 5.4.99.2]
metH (NHU_02168): B12-dependent methionine synthase [K00548; EC 2.1.1.13]
NHU_02493: methyltetrahydrofolate:corrinoid/iron-sulfur protein methyltransferase [K00548; EC 2.1.1.13]
NHU_02516: methionine synthase I [K00548; EC 2.1.1.13]
